MapMan bin: RNA biosynthesis > transcriptional regulation > AP2/ERF  transcription factor superfamily > transcription factor (AP2-RAV)
Species: Solanum tuberosum
Database: MapMan bin assignment (PLAZA 5.0)
Identifier: 15.5.7.5
Parent bin: RNA biosynthesis > transcriptional regulation > AP2/ERF  transcription factor superfamily

Genes assigned to this bin (2):
- LOC102588131 (AP2/ERF and B3 domain-containing transcription factor RAV1)
- LOC102584696 (AP2/ERF and B3 domain-containing transcription factor RAV1)
